# Nucleocytoplasmic transport - Aegilops tauschii (wheat D)
KEGG pathway ats03013
Organism: Aegilops tauschii (wheat D) (Eukaryotes > Plants > Monocots > Grass family)
Genes are placed on KEGG's reference pathway by orthology. The organism may not use every step.
Class: Genetic Information Processing > Translation

The exchange of molecules between the nucleus and cytoplasm is mediated through nuclear pore complexes (NPCs) embedded in the nuclear envelope. The NPC is composed of highly conserved, distinct structural modules: the inner pore ring, the cytoplasmic and nuclear rings as well as the cytoplasmic filaments and the nuclear basket. Nuclear transport receptors (e.g. importins and exportins) mediate translocation of cargos through the NPC. Cargo proteins harbouring a nuclear export signal (NES) bind to exportins and Ran-GTP to form an export complex in the nucleoplasm. Nuclear export of bulk mRNA is provided by the non-karyopherin transport proteins TAP-p15 in a Ran-GTP-independent manner. Several EJC factors are known to function in mRNA export.

Genes:
109769942: aladin [K14320]
109759364: zinc finger CCCH domain-containing protein 46 [K14321]
109766054: protein GLE1-like [K18723]
109748714: protein GLE1-like isoform X1 [K18723]
109786032: DEAD-box ATP-dependent RNA helicase 38-like [K18655; EC 5.6.2.7]
109758156: DEAD-box ATP-dependent RNA helicase 38-like [K18655; EC 5.6.2.7]
109759048: protein RAE1-like [K14298]
109757655: protein RAE1-like [K14298]
109772809: nuclear pore complex protein NUP96 [K14297]
109749521: nuclear pore complex protein NUP98A-like [K14297]
109764975: nuclear pore complex protein NUP98A-like isoform X1 [K14297]
109779120: nuclear pore complex protein NUP98A-like isoform X1 [K14297]
109746473: nuclear pore complex protein NUP214 [K14317]
109753048: nuclear pore complex protein NUP214-like [K14317]
109736058: uncharacterized protein LOC109736058 [K14317]
109748335: nuclear pore complex protein NUP88 [K14318]
109780076: RAN GTPase-activating protein 2-like [K14319]
109741847: RAN GTPase-activating protein 2-like [K14319]
109776961: SUMO-conjugating enzyme SCE1 [K10577]
109774475: SUMO-conjugating enzyme SCE1-like [K10577]
109782044: SUMO-conjugating enzyme SCE1-like isoform X1 [K10577]
109757140: ubiquitin-conjugating enzyme E2-18 kDa-like [K10577]
109740417: nuclear pore complex protein NUP160 [K14303]
109758380: nuclear pore complex protein NUP85 [K14304]
109754104: protein transport protein SEC13 homolog B-like [K14004]
109731939: protein transport protein SEC13 homolog B-like [K14004]
109783293: protein transport protein SEC13 homolog B-like [K14004]
109782766: nuclear pore complex protein NUP107 [K14301]
109733280: nuclear pore complex protein NUP133-like [K14300]
109750607: protein SEH1 [K14299]
109752874: nuclear pore complex protein NUP43 [K14305]
109768099: nuclear pore complex protein NUP62 [K14306]
109739625: nuclear pore complex protein NUP58-like [K14307]
109779475: nuclear pore complex protein NUP58-like [K14307]
109767648: nuclear pore complex protein NUP54 isoform X1 [K14308]
109773767: nuclear pore complex protein NUP205 [K14310]
109753358: uncharacterized protein LOC109753358 [K14311]
109733293: nuclear pore complex protein NUP155 [K14312]
109776286: nuclear pore complex protein NUP93A-like [K14309]
109778629: nuclear pore complex protein NUP93A-like [K14309]
109764060: nuclear pore complex protein NUP35-like [K14313]
109741067: nuclear pore complex protein NUP35-like isoform X1 [K14313]
109769360: nuclear pore complex protein NUP35 [K14313]
109751139: formin-like protein 5 [K14313]
109747847: uncharacterized protein LOC109747847 [K14315]
109741004: nuclear pore complex protein GP210 isoform X1 [K14314]
109740134: uncharacterized protein LOC109740134 isoform X1 [K20724]
109778546: uncharacterized protein LOC109778546 [K20724]
109742682: uncharacterized protein LOC109742682 [K20724]
109784485: nuclear-pore anchor [K09291]
109775036: importin subunit alpha-1a-like isoform X1 [K15042]
109765535: importin subunit alpha-1b [K15042]
109772804: importin subunit alpha-2 [K15042]
109739021: importin subunit alpha-1a [K15042]
109776038: importin subunit beta-1-like [K14293]
109779830: importin subunit beta-1-like [K14293]
109749568: importin subunit beta-1-like [K14293]
109749636: importin subunit beta-1-like [K14293]
109758029: importin subunit beta-1-like [K14293]
109760650: importin subunit beta-1-like [K14293]
109783474: importin subunit beta-1-like [K14293]
109765571: importin subunit beta-1-like [K14293]
109736806: importin subunit beta-1-like [K14293]
109745440: importin subunit beta-1-like [K14293]
109759630: importin subunit beta-1-like [K14293]
109739914: transportin-1-like [K18752]
109749604: transportin-1-like [K18752]
109745241: transportin-1 [K18752]
109745253: transportin-1-like [K18752]
109739337: transportin MOS14-like isoform X1 [K15436]
109738360: transportin MOS14-like isoform X1 [K15436]
109748169: transportin MOS14 [K15436]
109763144: importin-4 [K20221]
109764544: importin-5-like [K20222]
109733515: importin-5-like [K20222]
109767604: importin beta-like SAD2 [K20223]
109736995: importin-9 [K20224]
109734977: importin-11 [K25201]
109775869: snurportin-1 [K13151]
109782518: protein EXPORTIN 1A-like isoform X1 [K14290]
109776590: exportin-2 [K18423]
109783586: exportin-T [K14288]
109764326: exportin-4 isoform X1 [K25203]
109761361: protein HASTY 1 isoform X1 [K14289]
109749620: exportin-7-A isoform X1 [K18460]
109735455: uncharacterized protein LOC109735455 [K07936]
109759745: GTP-binding nuclear protein Ran-3 [K07936]
109759796: GTP-binding nuclear protein Ran-2 [K07936]
109756176: elongation factor 1-alpha [K03231]
109759403: elongation factor 1-alpha [K03231]
109783821: elongation factor 1-alpha [K03231]
109746301: elongation factor 1-alpha [K03231]
109758469: elongation factor 1-alpha [K03231]
109746311: elongation factor 1-alpha [K03231]
109759116: elongation factor 1-alpha [K03231]
109774271: uncharacterized protein LOC109774271 [K14291]
109773130: nuclear cap-binding protein subunit 1 [K12882]
109736194: nuclear cap-binding protein subunit 2 [K12883]
109779415: 60S ribosomal export protein NMD3 [K07562]
109785532: RNA-binding protein 8A-like isoform X1 [K12876]
109774414: RNA-binding protein 8A [K12876]
109761680: protein mago nashi homolog [K12877]
109787314: DEAD-box ATP-dependent RNA helicase 2-like [K13025; EC 5.6.2.7]
109775412: DEAD-box ATP-dependent RNA helicase 34 isoform X1 [K13025; EC 5.6.2.7]
109746557: DEAD-box ATP-dependent RNA helicase 34-like [K13025; EC 5.6.2.7]
109781791: apoptotic chromatin condensation inducer in the nucleus [K12875]
109756890: apoptotic chromatin condensation inducer in the nucleus-like [K12875]
109765283: histone deacetylase complex subunit SAP18 [K14324]
109751783: serine/arginine-rich splicing factor SR45 isoform X1 [K14325]
109748216: serine/arginine-rich splicing factor SR45-like isoform X1 [K14325]
109762682: pinin [K13114]
109755644: THO complex subunit 4B-like [K12881]
109757782: THO complex subunit 4B-like [K12881]
109745291: THO complex subunit 4A-like [K12881]
109787643: THO complex subunit 4B-like [K12881]
109769408: THO complex subunit 4D-like [K12881]
109767624: THO complex subunit 4D-like [K12881]
109763115: regulator of nonsense transcripts 1 homolog [K14326; EC 5.6.2.5, 5.6.2.3]
109766485: regulator of nonsense transcripts UPF2 [K14327]
109780045: regulator of nonsense transcripts UPF2-like [K14327]
109772718: regulator of nonsense transcripts UPF3 isoform X1 [K14328]
109784058: DEAD-box ATP-dependent RNA helicase 15 isoform X1 [K12812; EC 5.6.2.7]
109769288: DEAD-box ATP-dependent RNA helicase 15-like isoform X1 [K12812; EC 5.6.2.7]
109786810: serine/arginine repetitive matrix protein 1 [K13171]
109775150: partner of Y14 and mago [K14294]
109787591: THO complex subunit 1 [K12878]
109741139: THO complex subunit 2-like [K12879]
109762678: THO complex subunit 2-like isoform X1 [K12879]
109744189: THO complex subunit 5A isoform X1 [K13174]
109770120: THO complex subunit 6 [K13175]
109786480: LOW QUALITY PROTEIN: THO complex subunit 6-like [K13175]
109762513: THO complex subunit 7B [K13176]
109779000: THO complex subunit 3 isoform X1 [K12880]
